O-Antigen repeat unit biosynthesis - Dolichospermum compactum
KEGG pathway dcm00542
Organism: Dolichospermum compactum (Prokaryotes > Bacteria > Cyanobacteriota > Dolichospermum)
Projected from a reference pathway through KEGG orthologs, so not all of it need apply to this organism.
Only part of this genome's gene assignments is listed here.
Class: Metabolism > Glycan biosynthesis and metabolism

Genes
  NIES806_02890: glycosyl transferase family protein [K02851; EC 2.7.8.33, 2.7.8.35]
